MapMan bin: Protein modification > glycosylation > N-linked glycosylation
Species: Trifolium pratense
Database: MapMan bin assignment (PLAZA 5.0)
Identifier: 18.1.1
Parent bin: Protein modification > glycosylation
Child terms with annotated genes: Protein modification > glycosylation > N-linked glycosylation > dolichol-phosphate biosynthesis (9); Protein modification > glycosylation > N-linked glycosylation > DPMS dolichol-phosphate-mannose synthase complex (4); Protein modification > glycosylation > N-linked glycosylation > dolichol-phosphate-glucose synthase (ALG5) (1); Protein modification > glycosylation > N-linked glycosylation > dolichol-phosphate-linked oligosaccharide precursor assembly (18); Protein modification > glycosylation > N-linked glycosylation > oligosaccharyl transferase (OST) complex (12); Protein modification > glycosylation > N-linked glycosylation > complex N-glycan maturation (15); Protein modification > glycosylation > N-linked glycosylation > paucimannosidic N-glycan formation (3)

Protein modification > glycosylation > N-linked glycosylation > dolichol-phosphate biosynthesis (9):
- TPR.G11629
- TPR.G17161
- TPR.G17189
- TPR.G17313
- TPR.G18370
- TPR.G28160
- TPR.G36362
- TPR.G37890
- TPR.G5780

Protein modification > glycosylation > N-linked glycosylation > DPMS dolichol-phosphate-mannose synthase complex (4):
TPR.G34273, TPR.G16276, TPR.G6479, TPR.G3364

Protein modification > glycosylation > N-linked glycosylation > dolichol-phosphate-glucose synthase (ALG5) (1):
TPR.G1356

Protein modification > glycosylation > N-linked glycosylation > dolichol-phosphate-linked oligosaccharide precursor assembly (18):
- TPR.G30972
- TPR.G11551
- TPR.G32127
- TPR.G15355
- TPR.G19385
- TPR.G9754
- TPR.G5502
- TPR.G9626
- TPR.G33525
- TPR.G19664
- TPR.G32458
- TPR.G2316
- TPR.G37137
- TPR.G23290
- TPR.G8082
- TPR.G9570
- TPR.G3665
- TPR.G33563

Protein modification > glycosylation > N-linked glycosylation > oligosaccharyl transferase (OST) complex (12):
- TPR.G16992
- TPR.G1912
- TPR.G19425
- TPR.G19889
- TPR.G28529
- TPR.G31993
- TPR.G35253
- TPR.G38095
- TPR.G4144
- TPR.G5472
- TPR.G5874
- TPR.G9204

Protein modification > glycosylation > N-linked glycosylation > complex N-glycan maturation (15):
- TPR.G34020
- TPR.G17069
- TPR.G34038
- TPR.G15721
- TPR.G5399
- TPR.G24552
- TPR.G23976
- TPR.G23588
- TPR.G32573
- TPR.G33584
- TPR.G25433
- TPR.G39205
- TPR.G38553
- TPR.G17087
- TPR.G15710

Protein modification > glycosylation > N-linked glycosylation > paucimannosidic N-glycan formation (3):
- TPR.G15501
- TPR.G17320
- TPR.G14012
